Tyrosine, Tryptophan, and Phenylalanine Metabolism in endosymbiont TC1 of Trimyema compressum
Subsystem of EMBL GEMs endosymbiont TC1 of Trimyema compressum, a genome-scale metabolic model of endosymbiont TC1 of Trimyema compressum. It holds 14 reactions and 15 genes.
The model file names no subsystems; reactions are grouped by the subsystem or pathway that their identifiers have in BiGG, VMH, KEGG or MetaCyc, so a group may be only a fragment of its pathway.

1. 3-deoxy-D-arabino-heptulosonate 7-phosphate synthetase, EC 2.5.1.54
   D-Erythrose 4-phosphate + H2O + Phosphoenolpyruvate → 2-Dehydro-3-deoxy-D-arabino-heptonate 7-phosphate + Phosphate  (cytosol)
   Genes: WP_088369147.1

2. 3-dehydroquinate synthase, EC 4.2.3.4
   2-Dehydro-3-deoxy-D-arabino-heptonate 7-phosphate → 3-Dehydroquinate + Phosphate  (cytosol)
   Genes: WP_088369149.1 or WP_088369967.1

3. 3-dehydroquinate dehydratase, irreversible, EC 4.2.1.10
   3-Dehydroquinate → 3-Dehydroshikimate + H2O  (cytosol)
   Genes: WP_088369964.1

4. Shikimate dehydrogenase, EC 1.1.1.282
   3-Dehydroshikimate + H+ + NADPH ⇌ NADP+ + Shikimate  (cytosol)
   Genes: WP_088369968.1

5. Shikimate kinase, EC 2.7.1.71
   ATP + Shikimate → ADP + H+ + Shikimate 5-phosphate  (cytosol)
   Genes: WP_088369967.1

6. 3-phosphoshikimate 1-carboxyvinyltransferase, EC 2.5.1.19
   Phosphoenolpyruvate + Shikimate 5-phosphate ⇌ 5-O-(1-Carboxyvinyl)-3-phosphoshikimate + Phosphate  (cytosol)
   Genes: WP_088369150.1

7. Chorismate synthase, EC 4.2.3.5
   5-O-(1-Carboxyvinyl)-3-phosphoshikimate → Chorismate + Phosphate  (cytosol)
   Genes: WP_088369151.1

8. Chorismate mutase, EC 5.4.99.5
   Chorismate → Prephenate  (cytosol)
   Genes: WP_088369147.1 or WP_088369152.1

9. Prephenate dehydrogenase, EC 1.3.1.12
   NAD+ + Prephenate → 3-(4-Hydroxyphenyl)pyruvate + CO2 + NADH  (cytosol)
   Genes: WP_088369148.1

10. Tyrosine transaminase, EC 2.6.1.1, 2.6.1.5, 2.6.1.57
   2-Oxoglutarate + L-Tyrosine ⇌ 3-(4-Hydroxyphenyl)pyruvate + L-Glutamate  (cytosol)
   Genes: WP_088369228.1 or WP_088369685.1 or WP_088369911.1 or WP_088370035.1 or WP_088370690.1

11. Phenylalanine transaminase, EC 2.6.1.9
   2-Oxoglutarate + L-Phenylalanine ⇌ L-Glutamate + Phenylpyruvate  (cytosol)
   Genes: WP_088369228.1 or WP_088369685.1 or WP_088369911.1 or WP_088370035.1 or WP_088370690.1

12. Prephenate dehydratase, EC 4.2.1.91
   H+ + Prephenate → CO2 + H2O + Phenylpyruvate  (cytosol)
   Genes: WP_088369152.1

13. Indole 3 pyruvate decarboxylase, EC 4.1.1.74
   H+ + Indolepyruvate ⇌ CO2 + Indole 3 acetaldehyde  (cytosol)

14. Tryptophan synthase (indole), EC 4.2.1.20
   Indole + L-Serine → H2O + L-Tryptophan  (cytosol)
   Genes: WP_088369392.1

Genes: WP_088369147.1, WP_088369152.1, WP_088369151.1, WP_088369149.1, WP_088369967.1, WP_088369964.1, WP_088369228.1, WP_088369685.1, WP_088369911.1, WP_088370035.1, WP_088370690.1, WP_088369148.1, WP_088369150.1, WP_088369968.1, WP_088369392.1